# Cell cycle - yeast - Brettanomyces bruxellensis
KEGG pathway bbrx04111
Organism: Brettanomyces bruxellensis (Eukaryotes > Fungi > Ascomycetes > Pichiomycetes)
The steps and any description are KEGG's general ones. This genome's genes are matched to them by orthology.
Class: Cellular Processes > Cell growth and death

## Interactions and regulation (reference wiring, genes placed by orthology)
* BRETT_001807 [TTK] activates BRETT_005275 [MAD1] by phosphorylation.
* BRETT_005275 [MAD1] dissociates from the complex of BRETT_002207 [MAD2] + BRETT_003898 [CDC20].
* The complex of BRETT_002207 [MAD2] + BRETT_003898 [CDC20] activates the complex of BRETT_002207 [MAD2] + BRETT_003898 [CDC20] + BRETT_000058 [BUB3].
* The complex of BRETT_002207 [MAD2] + BRETT_003898 [CDC20] + BRETT_000058 [BUB3] inhibits the complex of BRETT_003252 [APC1] group (BRETT_003252 [APC1], BRETT_003253 [APC1], BRETT_004517 [APC2], BRETT_004362 [APC3], BRETT_000800 [APC4], BRETT_000787 [APC5], BRETT_000251 [APC6], BRETT_002282 [APC8], BRETT_005101 [APC10], BRETT_003390 [APC11]) + BRETT_003898 [CDC20].
* The complex of BRETT_003252 [APC1] group + BRETT_003898 [CDC20] inhibits FZR1 by ubiquitination.
* The complex of BRETT_001896 [DDC1] + BRETT_002495 [MEC3] binds BRETT_001239 [HRAD17].
* The complex of BRETT_001896 [DDC1] + BRETT_002495 [MEC3] activates BRETT_000339 [MEC1].
* BRETT_001239 [HRAD17] activates BRETT_000339 [MEC1].
* BRETT_002249 [MCM1] induces expression of BRETT_003580 [CLN3].
* BRETT_002249 [MCM1] binds BRETT_003325 [YOX1].
* BRETT_003325 [YOX1] represses expression of BRETT_003580 [CLN3].
* The complex of BRETT_000399 [SWI6] + BRETT_001134 [SWI4] represses expression of BRETT_003325 [YOX1].
* BRETT_004280 [ERK]/BRETT_004733 [ERK] activates BRETT_001681 [FAR1] by phosphorylation.
* BRETT_001681 [FAR1] inhibits CDC28.
* CDC28 activates BRETT_000399 [SWI6] by phosphorylation.
* The complex of BRETT_002902 [SKP1]/BRETT_000904 [CUL1]/BRETT_002341 [RBX1] + BRETT_001742 [CDC4] inhibits BRETT_001681 [FAR1] and BRETT_002824 [CDC6] by ubiquitination.
* BRETT_002824 [CDC6] binds BRETT_004314 [ORC1] group (BRETT_004314 [ORC1], BRETT_004130 [ORC2], BRETT_001272 [ORC3], BRETT_001510 [ORC4], BRETT_003608 [ORC5], BRETT_004485 [ORC6]).
* BRETT_004314 [ORC1] group binds MCM5 group (MCM5, MCM2, BRETT_001587 [MCM7], BRETT_003778 [MCM4], BRETT_000300 [MCM3], BRETT_000757 [MCM6]).
* The complex of BRETT_000155 [BUB1] + BRETT_000058 [BUB3] activates BRETT_003898 [CDC20] by phosphorylation.
* BRETT_000058 [BUB3] activates the complex of BRETT_002207 [MAD2] + BRETT_003898 [CDC20] + BRETT_000058 [BUB3].
* The complex of BRETT_001351 [LCD1] + BRETT_000339 [MEC1] activates BRETT_002441 [RAD9], BRETT_001343 [MRC1], BRETT_003106 [RAD53] and BRETT_004182 [CHEK1] by phosphorylation.
* BRETT_002441 [RAD9] activates BRETT_003106 [RAD53].
* BRETT_002441 [RAD9] indirectly activates BRETT_004182 [CHEK1].
* BRETT_003106 [RAD53] activates BRETT_002740 [CHEK2] by phosphorylation.
* BRETT_002740 [CHEK2] inhibits BRETT_001093 [SSN6] and BRETT_001506 [TUP1].
* BRETT_001343 [MRC1] activates BRETT_003106 [RAD53].
* The complex of CDC28 + BRETT_003580 [CLN3] activates BRETT_000399 [SWI6] by phosphorylation.
* The complex of CDC28 + BRETT_003580 [CLN3] acts indirectly on the complex of PHO85 + BRETT_002407 [PCL1]/BRETT_003971 [PCL1]/BRETT_002048 [PCL2_9].
* CDC28 activates BRETT_002824 [CDC6] by phosphorylation.
* BRETT_004609 [CAK1] activates the complex of CDC28 + CLB2 by phosphorylation.
* BRETT_001929 [MIH1] activates CDC28 by dephosphorylation.
* BRETT_004142 [ESP1] inhibits the complex of BRETT_000567 [SMC3] + BRETT_003147 [SMC1] + BRETT_002126 [SCC1] + BRETT_002805 [STAG1_2].
* BRETT_004142 [ESP1] activates BRETT_001831 [SLK19].
* BRETT_001831 [SLK19] inhibits the complex of BRETT_004192 [PPP2R2] + PPH21/BRETT_000621 [PPP2R1].
* BRETT_002751 [CDC5] inhibits the complex of BRETT_002842 [BFA1] + BRETT_001320 [BUB2] by phosphorylation.
* The complex of BRETT_002842 [BFA1] + BRETT_001320 [BUB2] inhibits SPG1.
* SPG1 activates BRETT_004808 [CDC15].
* BRETT_002173 [LTE1] activates SPG1.
* BRETT_000048 [PHO81] inhibits the complex of PHO85 + BRETT_003328 [PHO80].
* BRETT_000048 [PHO81] is linked to Orthophosphate (relation type not given).
* BRETT_004790 [CDC45] binds MCM5 group.
* The complex of BRETT_004432 [DBF4] + BRETT_004761 [CDC7] activates MCM5 group by phosphorylation.
* The complex of BRETT_002902 [SKP1]/BRETT_000904 [CUL1]/BRETT_002341 [RBX1] + BRETT_003272 [MET30] inhibits BRETT_000515 [SWE1] by ubiquitination.
* BRETT_000515 [SWE1] inhibits the complex of CDC28 + CLB2 by phosphorylation.
* The complex of BRETT_003238 [HSL1] + BRETT_000338 [PRMT5] inhibits BRETT_000515 [SWE1] by phosphorylation.
* BRETT_001669 [GIN4] inhibits BRETT_000515 [SWE1] by phosphorylation.
* The complex of BRETT_003252 [APC1] group + FZR1 inhibits BRETT_002751 [CDC5] and CLB2 by ubiquitination.
* BRETT_002751 [CDC5] inhibits BRETT_000515 [SWE1] by phosphorylation.
* MOB11 activates BRETT_004128 [CDC14] by phosphorylation.
* BRETT_004128 [CDC14] activates FZR1 by dephosphorylation.

## Genes
* BRETT_003580: uncharacterized protein [K06646]
* CDC28 (BRETT_002856): Cyclin-dependent kinase catalytic subunit [K04563; EC 2.7.11.22]
* BRETT_001134: uncharacterized protein [K06649]
* BRETT_000399: uncharacterized protein [K06648]
* BRETT_000890: uncharacterized protein [K06647]
* BRETT_002824: uncharacterized protein [K02213]
* BRETT_004314: uncharacterized protein [K02603]
* BRETT_004130: uncharacterized protein [K02604]
* BRETT_001272: uncharacterized protein [K02605]
* BRETT_001510: uncharacterized protein [K02606]
* BRETT_003608: uncharacterized protein [K02607]
* BRETT_004485: uncharacterized protein [K02608]
* MCM2 (BRETT_001153): MCM DNA helicase complex subunit [K02540; EC 5.6.2.3]
* BRETT_000300: uncharacterized protein [K02541; EC 5.6.2.3]
* BRETT_003778: uncharacterized protein [K02212; EC 5.6.2.3]
* MCM5 (BRETT_003304): minichromosome maintenance protein 5 [K02209; EC 5.6.2.3]
* BRETT_000757: uncharacterized protein [K02542; EC 5.6.2.3]
* BRETT_001587: uncharacterized protein [K02210; EC 5.6.2.3]
* BRETT_004761: uncharacterized protein [K02214; EC 2.7.11.1]
* BRETT_004432: uncharacterized protein [K02309]
* BRETT_004790: uncharacterized protein [K06628]
* BRETT_002249: uncharacterized protein [K12412]
* BRETT_003325: uncharacterized protein [K12411]
* BRETT_004280: uncharacterized protein [K04371; EC 2.7.11.24]
* BRETT_004733: uncharacterized protein [K04371; EC 2.7.11.24]
* BRETT_001681: uncharacterized protein [K06652]
* BRETT_003252: uncharacterized protein [K03348]
* BRETT_003253: uncharacterized protein [K03348]
* BRETT_004517: uncharacterized protein [K03349]
* BRETT_004362: uncharacterized protein [K03350]
* BRETT_000800: uncharacterized protein [K03351]
* BRETT_000787: uncharacterized protein [K03352]
* BRETT_000251: uncharacterized protein [K03353]
* BRETT_002282: uncharacterized protein [K03355]
* BRETT_005101: uncharacterized protein [K03357]
* BRETT_003390: uncharacterized protein [K03358]
* BRETT_003898: uncharacterized protein [K03363]
* BRETT_002902: uncharacterized protein [K03094]
* BRETT_000904: uncharacterized protein [K03347]
* BRETT_002341: uncharacterized protein [K03868; EC 2.3.2.32]
* BRETT_000814: uncharacterized protein [K03360]
* BRETT_001742: uncharacterized protein [K03361]
* BRETT_002407: uncharacterized protein [K06656]
* BRETT_003971: uncharacterized protein [K06656]
* BRETT_002048: uncharacterized protein [K06657]
* PHO85 (BRETT_003711): negative regulator of the PHO system [K06655; EC 2.7.11.22]
* BRETT_000048: uncharacterized protein [K06653]
* BRETT_003328: uncharacterized protein [K06654]
* BRETT_003182: uncharacterized protein [K02646]
* CLB4_1 (BRETT_002027): B-type cyclin [K06659]
* CLB4_2 (BRETT_003216): B-type cyclin [K06659]
* BRETT_001807: uncharacterized protein [K08866; EC 2.7.12.1]
* BRETT_005275: uncharacterized protein [K06679]
* BRETT_002207: uncharacterized protein [K02537]
* BRETT_000155: uncharacterized protein [K02178; EC 2.7.11.1]
* BRETT_000058: uncharacterized protein [K02180]
* BRETT_004182: uncharacterized protein [K02216; EC 2.7.11.1]
* BRETT_004142: uncharacterized protein [K02365; EC 3.4.22.49]
* BRETT_001831: uncharacterized protein [K12575]
* BRETT_004192: uncharacterized protein [K04354]
* PPH21 (BRETT_000901): protein phosphatase type 2A [K04382; EC 3.1.3.16]
* BRETT_000621: uncharacterized protein [K03456]
* BRETT_002751: uncharacterized protein [K06660; EC 2.7.11.21]
* BRETT_002842: uncharacterized protein [K02181]
* BRETT_001320: uncharacterized protein [K02179]
* BRETT_002173: uncharacterized protein [K06681]
* SPG1 (BRETT_004315): septum-promoting GTP-binding protein 1 [K06682]
* BRETT_004808: uncharacterized protein [K06683; EC 2.7.11.1]
* MOB11 (BRETT_000619): Maintenance of ploidy protein mob1 [K06685]
* BRETT_004128: uncharacterized protein [K06639; EC 3.1.3.16, 3.1.3.48]
* FZR1 (BRETT_000786): Fizzy-protein [K03364]
* CLB2 (BRETT_004963): G2/mitotic-specific cyclin [K23469]
* BRETT_001929: uncharacterized protein [K02555; EC 3.1.3.48]
* BRETT_004609: uncharacterized protein [K06667; EC 2.7.11.22]
* BRETT_000515: uncharacterized protein [K03114; EC 2.7.11.1]
* BRETT_003272: uncharacterized protein [K10259]
* BRETT_003238: uncharacterized protein [K02515; EC 2.7.11.-]
* BRETT_000338: uncharacterized protein [K02516; EC 2.1.1.320]
* BRETT_001669: uncharacterized protein [K06668; EC 2.7.11.-]
* BRETT_002495: uncharacterized protein [K02544]
* BRETT_001896: uncharacterized protein [K06663]
* BRETT_001239: uncharacterized protein [K06662]
* BRETT_000339: uncharacterized protein [K02543]
* BRETT_001351: uncharacterized protein [K12578]
* BRETT_002441: uncharacterized protein [K06661]
* BRETT_001343: uncharacterized protein [K11272]
* BRETT_003106: uncharacterized protein [K02831; EC 2.7.11.-]
* BRETT_002740: uncharacterized protein [K06641; EC 2.7.11.1]
* BRETT_001093: uncharacterized protein [K06665]
* BRETT_001506: uncharacterized protein [K06666]
* BRETT_003147: uncharacterized protein [K06636]
* BRETT_000567: uncharacterized protein [K06669]
* BRETT_002126: uncharacterized protein [K06670]
* BRETT_002805: uncharacterized protein [K06671]
* BRETT_001859: uncharacterized protein [K06672]
* BRETT_001897: uncharacterized protein [K06674]
* BRETT_002536: uncharacterized protein [K06675]
* BRETT_004195: uncharacterized protein [K06676]
* BRETT_004199: uncharacterized protein [K06676]
* BRETT_003430: uncharacterized protein [K06677]
* BRETT_001305: uncharacterized protein [K06678]
